A KEGG organism pathway
Organism: Rhagoletis zephyria (snowberry fruit fly) (Eukaryotes > Animals > Insects > Diptera)
Projected from a reference pathway through KEGG orthologs, so not all of it need apply to this organism.

Genes:
  Ide (108369177): insulin-degrading enzyme isoform X1 [K01408; EC 3.4.24.56]
  Lerp (108358672): cation-independent mannose-6-phosphate receptor [K06564]

This pathway is Virion - Herpesvirus - Rhagoletis zephyria (snowberry fruit fly).
KEGG pathway rze03266
Class: Genetic Information Processing > Information processing in viruses
